# Mycolic acid biosynthesis - Spiribacter roseus
KEGG pathway sros00074
Organism: Spiribacter roseus (Prokaryotes > Bacteria > other Gammaproteobacteria > Spiribacter)
Derived from the reference map by orthology, which does not show that the pathway is active here.
Class: Metabolism > Lipid metabolism

Mycolic acids are alpha-alkyl, beta-hydroxy long-chain fatty acids, which are essential components of the cell walls of mycobacteria and related bacteria such as Nocardia and Rhodococcus. The structures of mycolic acids are composed of a meromycolic chain and an alpha-branch. Functional groups and carbon chain lengths vary depending on the genus, species and strain levels of bacteria. Corynebacteria also synthesize mycolic acids, called corynomycolic acids, which are shorter and less modified than mycobacterial mycolic acids. In mycobacteria, the biosynthetic pathway starts with de novo synthesis and elongation of fatty acids by FAS I and FAS II, respectively. FAS II products undergo further elongation, desaturation and modification to produce meromycolic acids, while carboxylation of very-long-chain acyl-CoA further elongated by FAS I yields carboxyacyl-CoA (alpha-branch). Mycolic beta-ketoester formed by condensation of the activated meromycolic chain and the carboxylated acyl chain, upon reduction, leads to the mature mycolate, TMM (trehalose monomycolate). Mycolyltransferase (Ag85) then catalyzes the transfer of a mycolate from TMM to the cell wall arabinogalactan and to other TMMs to form mAGP and TDM (trehalose dimycolate), respectively.

## Reactions
  Malonyl-CoA + Acyl-carrier protein => Malonyl-[acyl-carrier protein]. Malonyl-CoA + Acyl-carrier protein <=> CoA + Malonyl-[acyl-carrier protein] (R01626, EC 2.3.1.39). Catalysed by [acyl-carrier-protein] S-malonyltransferase: BBH56_03945.
  Apo-[acyl-carrier protein] => Acyl-carrier protein. CoA + Apo-[acyl-carrier protein] <=> Adenosine 3',5'-bisphosphate + Acyl-carrier protein (R01625, EC 2.7.8.7). Catalysed by holo-[acyl-carrier protein] synthase: BBH56_05375.

## Other genes on the map
  BBH56_03935: acyl carrier protein [K02078]
